Regulatory network of nutrient accumulation

Organism: Cucumis melo
Source: Plant Reactome R-CML-9626305

Inferred computationally, by protein orthology, from the curated rice pathway; names of forms and residue numbers follow that pathway's proteins.

Part of: Seed development
Child pathways:
- Starch biosynthesis

Steps (the source gives no order; links and order are inferred where one step's product is used by another):

Reaction 1: Physical interaction of GPA3 with VPS9A
Reaction: MELO3C012363.2 [trans-Golgi network membrane] + LOC103485761 [cytosol] → GPA3-VPS9a complex [trans-Golgi network membrane]
Where:
  GPA3-VPS9a complex = complex of MELO3C012363.2, LOC103485761
Followed by: step 2, step 3

Reaction 2: Conversion of Rab5a:GDP into Rab5a:GTP
Reaction: Rab5a:GDP [Golgi-associated vesicle] + GTP [cytosol] → Rab5a:GTP [Golgi-associated vesicle] + GDP [cytosol]
Activated by: GPA3-VPS9a complex [trans-Golgi network membrane]
Where:
  Rab5a:GDP = complex of LOC103498306, GDP
  Rab5a:GTP = complex of LOC103498306, GTP
Followed by: step 3

Reaction 3: Physical interaction of GPA3 with Rab5a via VPS9a
Reaction: GPA3-VPS9a complex [trans-Golgi network membrane] + Rab5a:GTP [Golgi-associated vesicle] → GPA3-VPS9a-Rab5a:GTP [Golgi-associated vesicle]
Where:
  GPA3-VPS9a-Rab5a:GTP = complex of GPA3-VPS9a complex, Rab5a:GTP

Reaction 4: Synthesis of highly branched alpha-glucan
Reaction: a 1,4-alpha-D-glucan → a 1,4-alpha-D-glucan
Compartment: plastid stroma
Enzyme or catalyst: BE, 1,4-alpha-glucan branching enzyme activity (EC 2.4.1.18)
Where:
  a 1,4-alpha-D-glucan = (1->4)-alpha-D-glucan
  BE = any of LOC103502624, LOC103486585
Followed by: step 7, step 5

Reaction 5: Synthesis of amylose
Reaction: ADP-alpha-D-glucose + a 1,4-alpha-D-glucan → ADP + amylose
Compartment: plastid stroma
Enzyme or catalyst: MELO3C005795.2, alpha-1,4-glucan glucosyltransferase (NDP-glucose donor) activity (EC 2.4.1.242)
Where:
  ADP-alpha-D-glucose = ADP alpha-D-glucoside
Followed by: step 6

Reaction 6: Conversion of amylose to amylopectin
Reaction: amylose → amylopectin
Compartment: plastid stroma

Reaction 7: Synthesis of amylopectin
Reaction: a 1,4-alpha-D-glucan → amylopectin
Compartment: plastid stroma
Enzyme or catalyst: MELO3C034031.2, isoamylase activity (EC 3.2.1.68)

Members (sub-pathways included) (24): LOC103484598, LOC103485270, LOC103485761, LOC103486585, LOC103486994, LOC103492696, LOC103494919, LOC103497941, LOC103498306, LOC103501600, LOC103502521, LOC103502624, LOC103504550, MELO3C003812.2, MELO3C005396.2, MELO3C005795.2, MELO3C006552.2, MELO3C007155.2, MELO3C012363.2, MELO3C013141.2, MELO3C019799.2, MELO3C023310.2, MELO3C024175.2, MELO3C034031.2